Protein homeostasis > proteolysis > threonine-type peptidase activities
Zea mays, MapMan bin assignment (MapMan store resource 537)

Identifier: 19.4.4
Parent bin: Protein homeostasis > proteolysis
Child terms with annotated genes: Protein homeostasis > proteolysis > threonine-type peptidase activities > T3-class gamma-glutamyl transpeptidase (GGT) (2)

Protein homeostasis > proteolysis > threonine-type peptidase activities > T3-class gamma-glutamyl transpeptidase (GGT) (2):
- LOC100281180 (gamma-glutamyltranspeptidase 1)
- LOC103634830 (glutathione hydrolase 3)
